A KEGG organism pathway
Organism: Vulcanimicrobium alpinum (Prokaryotes > Bacteria > Vulcanimicrobiota > Vulcanimicrobium)
Genes are placed on KEGG's reference pathway by orthology. The organism may not use every step.

Reaction sequence 1
Step 1: Pyruvate + Thiamin diphosphate => 2-(alpha-Hydroxyethyl)thiamine diphosphate. Pyruvate + Thiamin diphosphate <=> 2-(alpha-Hydroxyethyl)thiamine diphosphate + CO2 (R00014, EC 1.2.4.1). Catalysed by pyruvate dehydrogenase E1 component: aceE (WPS_07090).
Step 2: 2-(alpha-Hydroxyethyl)thiamine diphosphate + Enzyme N6-(lipoyl)lysine <=> [Dihydrolipoyllysine-residue acetyltransferase] S-acetyldihydrolipoyllysine + Thiamin diphosphate (R03270, EC 1.2.4.1). Catalysed by pyruvate dehydrogenase E1 component: aceE.
Step 3: [Dihydrolipoyllysine-residue acetyltransferase] S-acetyldihydrolipoyllysine <=> Acetyl-CoA + Enzyme N6-(dihydrolipoyl)lysine. Acetyl-CoA + Enzyme N6-(dihydrolipoyl)lysine <=> CoA + [Dihydrolipoyllysine-residue acetyltransferase] S-acetyldihydrolipoyllysine (R02569, EC 2.3.1.12). Catalysed by pyruvate dehydrogenase E2 component (dihydrolipoyllysine-residue acetyltransferase): pdhB (WPS_07080), aceF (WPS_10040).
  Alternative to steps 1-3: Pyruvate => Acetyl-CoA. Pyruvate + CoA + NAD+ <=> Acetyl-CoA + CO2 + NADH + H+ (R00209, EC 1.2.1.104). Catalysed by pyruvate dehydrogenase E1 component: aceE; dihydrolipoyl dehydrogenase: WPS_07000; pyruvate dehydrogenase E2 component (dihydrolipoyllysine-residue acetyltransferase): pdhB, aceF. Alternatively: 2 Reduced ferredoxin + Acetyl-CoA + CO2 + 2 H+ <=> 2 Oxidized ferredoxin + Pyruvate + CoA (R01196, EC 1.2.7.11). Catalysed by 2-oxoglutarate/2-oxoacid ferredoxin oxidoreductase subunit alpha: porA (WPS_19150); 2-oxoglutarate/2-oxoacid ferredoxin oxidoreductase subunit beta: WPS_19140.
Step 4: Enzyme N6-(dihydrolipoyl)lysine <=> Enzyme N6-(lipoyl)lysine. Enzyme N6-(dihydrolipoyl)lysine + NAD+ <=> Enzyme N6-(lipoyl)lysine + NADH + H+ (R07618, EC 1.8.1.4). Catalysed by dihydrolipoyl dehydrogenase: WPS_07000.

Reaction sequence 2 (genes listed for only part of it)
Step 1: Phosphoenolpyruvate => Oxaloacetate. Orthophosphate + Oxaloacetate <=> H2O + Phosphoenolpyruvate + CO2 (R00345, EC 4.1.1.31). Catalysed by phosphoenolpyruvate carboxylase: ppc (WPS_26910).
Step 2: Oxaloacetate <=> (S)-Malate. Reaction R00343. No gene is listed for this step.
Step 3: (S)-Malate <=> Pyruvate + CO2. Reaction R00216. No gene is listed for this step.
Step 4: Pyruvate <=> Phosphoenolpyruvate. ATP + Pyruvate + Orthophosphate <=> AMP + Phosphoenolpyruvate + Diphosphate (R00206, EC 2.7.9.1). Catalysed by pyruvate, orthophosphate dikinase: WPS_08400.

Further reactions
  Phosphoenolpyruvate => Pyruvate. ATP + Pyruvate <=> ADP + Phosphoenolpyruvate (R00200, EC 2.7.1.40). Catalysed by pyruvate kinase: WPS_23250.
  Acetate <=> Acetyl adenylate. ATP + Acetate <=> Diphosphate + Acetyl adenylate (R00316, EC 6.2.1.1). Catalysed by acetyl-CoA synthetase: WPS_04340, WPS_09960, WPS_22430.
  Acetyl adenylate <=> Acetyl-CoA. Acetyl adenylate + CoA <=> AMP + Acetyl-CoA (R00236, EC 6.2.1.1). Catalysed by acetyl-CoA synthetase: WPS_04340, WPS_09960, WPS_22430.
  Acetyl-CoA => Acetoacetyl-CoA. 2 Acetyl-CoA <=> CoA + Acetoacetyl-CoA (R00238, EC 2.3.1.16, 2.3.1.9). Catalysed by acetyl-CoA C-acetyltransferase: WPS_05610, WPS_09310, WPS_29090.
  Acetyl-CoA => (S)-Malate. (S)-Malate + CoA <=> Acetyl-CoA + H2O + Glyoxylate (R00472, EC 2.3.3.9). Catalysed by malate synthase: aceB (WPS_14670).
  (S)-Malate <=> Pyruvate. (S)-Malate + NAD+ <=> Pyruvate + CO2 + NADH + H+ (R00214, EC 1.1.1.38). Catalysed by malate dehydrogenase (oxaloacetate-decarboxylating): WPS_09040.
  Acetyl-CoA => Malonyl-CoA. ATP + Acetyl-CoA + HCO3- <=> ADP + Orthophosphate + Malonyl-CoA (R00742, EC 6.4.1.2). Catalysed by acetyl-CoA carboxylase, biotin carboxylase subunit: accC (WPS_23360); acetyl-CoA carboxylase carboxyl transferase subunit alpha: accA (WPS_22280); acetyl-CoA carboxylase carboxyl transferase subunit beta: accD (WPS_22290); acetyl-CoA carboxylase biotin carboxyl carrier protein: WPS_23370, WPS_34770; acetyl-CoA/propionyl-CoA/long-chain acyl-CoA carboxylase, biotin carboxylase, biotin carboxyl carrier protein: WPS_13500.
  Acetyl-CoA => alpha-Isopropylmalate. alpha-Isopropylmalate + CoA <=> Acetyl-CoA + 3-Methyl-2-oxobutanoic acid + H2O (R01213, EC 2.3.3.13). Catalysed by 2-isopropylmalate synthase: leuA (WPS_30070).
  Oxaloacetate <=> Phosphoenolpyruvate. ATP + Oxaloacetate <=> ADP + Phosphoenolpyruvate + CO2 (R00341, EC 4.1.1.49). Catalysed by phosphoenolpyruvate carboxykinase (ATP): pckA2 (WPS_18940).
  Phosphoenolpyruvate => Pyruvate. Nucleoside triphosphate + Pyruvate <=> NDP + Phosphoenolpyruvate (R02320, EC 2.7.1.40). Catalysed by pyruvate kinase: WPS_23250.
  (S)-Malate <=> Fumarate. (S)-Malate <=> Fumarate + H2O (R01082, EC 4.2.1.2). Catalysed by fumarate hydratase subunit alpha: WPS_25270; fumarate hydratase subunit beta: WPS_25280; fumarate hydratase, class II: fum (WPS_24120).
  (S)-Malate <=> Oxaloacetate. (S)-Malate + FAD <=> Oxaloacetate + FADH2 (R01257, EC 1.1.5.4). Catalysed by malate dehydrogenase (quinone): mqo (WPS_09730).
  Acetaldehyde <=> Acetate. Acetaldehyde + NAD+ + H2O <=> Acetate + NADH + H+ (R00710, EC 1.2.1.3). Catalysed by aldehyde dehydrogenase (NAD+): WPS_16860.
  Ethanol <=> Acetaldehyde. Ethanol + NAD+ <=> Acetaldehyde + NADH + H+ (R00754, EC 1.1.1.1). Catalysed by alcohol dehydrogenase, propanol-preferring: WPS_27650.
  (R)-S-Lactoylglutathione => (R)-Lactate. (R)-S-Lactoylglutathione + H2O <=> Glutathione + (R)-Lactate (R01736, EC 3.1.2.6). Catalysed by hydroxyacylglutathione hydrolase: WPS_09200, WPS_10210.
  (R)-S-Lactoylglutathione <=> Methylglyoxal. (R)-S-Lactoylglutathione <=> Glutathione + Methylglyoxal (R02530, EC 4.4.1.5). Catalysed by lactoylglutathione lyase: WPS_27370, WPS_30750, gloA (WPS_34790).

Other genes on the map
  WPS_08470: D-glycerate dehydrogenase [K00090; EC 1.1.1.79, 1.1.1.81, 1.1.1.215]

The pathway described above: Pyruvate metabolism - Vulcanimicrobium alpinum
KEGG pathway vab00620
Class: Metabolism > Carbohydrate metabolism

Modules complete in this genome
  Pyruvate oxidation, pyruvate => acetyl-CoA (M00307)
